Oxidative phosphorylation in Malaciobacter molluscorum LMG 25693

Class: Energy metabolism. Proteins placed by automatic annotation (unreviewed entries).

Member: cytochrome-c oxidase (EC 7.1.1.9). Genes: ccoN (CPU12_03490, A0A2G1DK88)
  4 Fe(II)-[cytochrome c] + O2 + 8 H(+)(in) = 4 Fe(III)-[cytochrome c] + 2 H2O + 4 H(+)(out) [RHEA:11436]
Other members. Genes: CPU12_03475 (A0A2G1DKA9)
